# RNA processing > RNA modification > acetylation

Organism: Durio zibethinus
Source: MapMan bin assignment (PLAZA 5.0)

RNA processing > RNA modification > acetylation > tRNA/rRNA cytidine acetyltransferase (1):
Duzib147G1643

RNA processing > RNA modification > acetylation > adaptor protein (2):
Duzib170G0947, Duzib168G0228

Identifier: 16.5.9
Parent bin: RNA processing > RNA modification
Child terms with annotated genes: RNA processing > RNA modification > acetylation > tRNA/rRNA cytidine acetyltransferase (1); RNA processing > RNA modification > acetylation > adaptor protein (2)
